Lysine biosynthesis - Thiothrix litoralis
KEGG pathway tlo00300
Organism: Thiothrix litoralis (Prokaryotes > Bacteria > other Gammaproteobacteria > Thiothrix)
The steps and any description are KEGG's general ones. This genome's genes are matched to them by orthology.
Class: Metabolism > Amino acid metabolism

Lysine biosynthesis, succinyl-DAP pathway, aspartate => lysine (module M00016, complete in this genome):
Step 1: L-Aspartate => 4-Phospho-L-aspartate. ATP + L-Aspartate <=> ADP + 4-Phospho-L-aspartate (R00480, EC 2.7.2.4). Catalysed by aspartate kinase: J9253_03815.
Step 2: 4-Phospho-L-aspartate => L-Aspartate 4-semialdehyde. L-Aspartate 4-semialdehyde + Orthophosphate + NADP+ <=> 4-Phospho-L-aspartate + NADPH + H+ (R02291, EC 1.2.1.11). Catalysed by aspartate-semialdehyde dehydrogenase: J9253_11840, asd (J9253_15360).
Step 3: L-Aspartate 4-semialdehyde => (2S,4S)-4-Hydroxy-2,3,4,5-tetrahydrodipicolinate. L-Aspartate 4-semialdehyde + Pyruvate <=> (2S,4S)-4-Hydroxy-2,3,4,5-tetrahydrodipicolinate + H2O (R10147, EC 4.3.3.7). Catalysed by 4-hydroxy-tetrahydrodipicolinate synthase: J9253_17205.
Step 4: (2S,4S)-4-Hydroxy-2,3,4,5-tetrahydrodipicolinate => 2,3,4,5-Tetrahydrodipicolinate. 2,3,4,5-Tetrahydrodipicolinate + NAD+ + H2O <=> (2S,4S)-4-Hydroxy-2,3,4,5-tetrahydrodipicolinate + NADH + H+ (R04198, EC 1.17.1.8). Catalysed by 4-hydroxy-tetrahydrodipicolinate reductase: dapB (J9253_03530). Alternatively: 2,3,4,5-Tetrahydrodipicolinate + NADP+ + H2O <=> (2S,4S)-4-Hydroxy-2,3,4,5-tetrahydrodipicolinate + NADPH + H+ (R04199, EC 1.17.1.8). Catalysed by 4-hydroxy-tetrahydrodipicolinate reductase: dapB.
Step 5: 2,3,4,5-Tetrahydrodipicolinate => N-Succinyl-2-L-amino-6-oxoheptanedioate. Succinyl-CoA + 2,3,4,5-Tetrahydrodipicolinate + H2O <=> CoA + N-Succinyl-2-L-amino-6-oxoheptanedioate (R04365, EC 2.3.1.117). Catalysed by 2,3,4,5-tetrahydropyridine-2,6-dicarboxylate N-succinyltransferase: dapD (J9253_08610).
Step 6: N-Succinyl-2-L-amino-6-oxoheptanedioate <=> N-Succinyl-LL-2,6-diaminoheptanedioate. N-Succinyl-LL-2,6-diaminoheptanedioate + 2-Oxoglutarate <=> N-Succinyl-2-L-amino-6-oxoheptanedioate + L-Glutamate (R04475, EC 2.6.1.17). Catalysed by acetylornithine/N-succinyldiaminopimelate aminotransferase: J9253_17150; N-succinyldiaminopimelate aminotransferase: dapC (J9253_08615).
Step 7: N-Succinyl-LL-2,6-diaminoheptanedioate => LL-2,6-Diaminoheptanedioate. N-Succinyl-LL-2,6-diaminoheptanedioate + H2O <=> Succinate + LL-2,6-Diaminoheptanedioate (R02734, EC 3.5.1.18). Catalysed by succinyl-diaminopimelate desuccinylase: dapE (J9253_09750).
Step 8: LL-2,6-Diaminoheptanedioate <=> meso-2,6-Diaminoheptanedioate (R02735, EC 5.1.1.7). Catalysed by diaminopimelate epimerase: dapF (J9253_15135).
Step 9: meso-2,6-Diaminoheptanedioate => L-Lysine. meso-2,6-Diaminoheptanedioate <=> L-Lysine + CO2 (R00451, EC 4.1.1.20). Catalysed by diaminopimelate decarboxylase: lysA (J9253_19520).

Further reactions:
  meso-2,6-Diaminoheptanedioate => UDP-N-acetylmuramoyl-L-alanyl-gamma-D-glutamyl-meso-2,6-diaminopimelate. ATP + UDP-N-acetylmuramoyl-L-alanyl-D-glutamate + meso-2,6-Diaminoheptanedioate <=> ADP + Orthophosphate + UDP-N-acetylmuramoyl-L-alanyl-gamma-D-glutamyl-meso-2,6-diaminopimelate (R02788, EC 6.3.2.13). Catalysed by UDP-N-acetylmuramoyl-L-alanyl-D-glutamate--2,6-diaminopimelate ligase: J9253_01695.
  UDP-N-acetylmuramoyl-L-alanyl-gamma-D-glutamyl-meso-2,6-diaminopimelate => UDP-N-acetylmuramoyl-L-alanyl-D-glutamyl-6-carboxy-L-lysyl-D-alanyl-D-alanine. ATP + UDP-N-acetylmuramoyl-L-alanyl-gamma-D-glutamyl-meso-2,6-diaminopimelate + D-Alanyl-D-alanine <=> ADP + Orthophosphate + UDP-N-acetylmuramoyl-L-alanyl-D-glutamyl-6-carboxy-L-lysyl-D-alanyl-D-alanine (R04617, EC 6.3.2.10). Catalysed by UDP-N-acetylmuramoyl-tripeptide--D-alanyl-D-alanine ligase: J9253_01700.
  L-Homoserine <=> L-Aspartate 4-semialdehyde. L-Homoserine + NAD+ <=> L-Aspartate 4-semialdehyde + NADH + H+ (R01773, EC 1.1.1.3). Catalysed by homoserine dehydrogenase: J9253_06195.
  L-Homoserine <=> L-Aspartate 4-semialdehyde. L-Homoserine + NADP+ <=> L-Aspartate 4-semialdehyde + NADPH + H+ (R01775, EC 1.1.1.3). Catalysed by homoserine dehydrogenase: J9253_06195.

Compounds on the reference map, across all species:
Acetyl-CoA; 2-Oxoglutarate; L-Lysine; L-Aspartate; L-Homoserine; 2-Oxoadipate; L-Aspartate 4-semialdehyde; N6-(L-1,3-Dicarboxypropyl)-L-lysine; LL-2,6-Diaminoheptanedioate; meso-2,6-Diaminoheptanedioate; L-2-Aminoadipate; (R)-2-Hydroxybutane-1,2,4-tricarboxylate; 4-Phospho-L-aspartate; L-2-Amino-6-oxoheptanedioate; 2,3,4,5-Tetrahydrodipicolinate; (Z)-But-1-ene-1,2,4-tricarboxylate; L-2-Aminoadipate 6-semialdehyde; N6-Acetyl-LL-2,6-diaminoheptanedioate; N-Succinyl-LL-2,6-diaminoheptanedioate; N-Succinyl-2-L-amino-6-oxoheptanedioate; UDP-N-acetylmuramoyl-L-alanyl-gamma-D-glutamyl-meso-2,6-diaminopimelate; UDP-N-acetylmuramoyl-L-alanyl-D-glutamyl-6-carboxy-L-lysyl-D-alanyl-D-alanine; alpha-Aminoadipoyl-S-acyl enzyme; N-Acetyl-L-2-amino-6-oxopimelate; L-2-Aminoadipate adenylate; Homoisocitrate; L-Pyrrolysine; LysW-gamma-L-alpha-aminoadipate; LysW-gamma-L-alpha-aminoadipyl 6-phosphate; LysW-gamma-L-alpha-aminoadipate 6-semialdehyde; LysW-gamma-L-lysine; (2S,4S)-4-Hydroxy-2,3,4,5-tetrahydrodipicolinate; (2R,3R)-3-Methylornithine; (2R,3R)-3-Methylornithinyl-N6-lysine; (2R,3R)-3-Methylglutamyl-5-semialdehyde-N6-lysine

Modules complete in this genome:
  Lysine biosynthesis, succinyl-DAP pathway, aspartate => lysine (M00016)

Related pathways:
  Glycolysis / Gluconeogenesis; Citrate cycle (TCA cycle); Alanine, aspartate and glutamate metabolism; Glycine, serine and threonine metabolism; Lysine degradation; Peptidoglycan biosynthesis; Pyruvate metabolism
